16bestgem Fucus serratus MALE: glycerol degradation to butanol
Organism: Fucus serratus
6 reactions and 38 genes.

- 2-phospho-D-glycerate ⇌ phosphoenolpyruvate + H2O in the cytosol. 2-Phospho-D-glycerate hydro-lyase, encoded by (F_serratus_M_contig61_16826_1) or (F_serratus_M_contig470_14143_1) or (F_serratus_M_contig927_20651_1) or (F_serratus_M_contig201_6053_1).
- H+ + phosphoenolpyruvate + ADP → pyruvate + ATP in the cytosol. ATP:pyruvate O2-phosphotransferase, encoded by (F_serratus_M_contig78_19041_1) or (F_serratus_M_contig1294_2165_1) or (F_serratus_M_contig470_14142_1) or (F_serratus_M_contig213_6602_1).
- 2-phospho-D-glycerate ⇌ 3-phospho-D-glycerate in the cytosol. 2-Phospho-D-glycerate 2,3-phosphomutase, encoded by (F_serratus_M_contig12_1545_1 and F_serratus_M_contig847_19848_1) or (F_serratus_M_contig12_1545_1) or (F_serratus_M_contig513_15061_1) or (F_serratus_M_contig495_14664_1) or (F_serratus_M_contig23_7223_1) or (F_serratus_M_contig2298_7178_1) or (F_serratus_M_contig418_12913_1) or (F_serratus_M_contig1247_1872_1) or (F_serratus_M_contig5075_14965_1) or (F_serratus_M_contig786_19121_1) or (F_serratus_M_contig3503_11248_1).
- 3-phospho-D-glycerate + ATP ⇌ 3-phospho-D-glyceroyl phosphate + ADP in the cytosol. ATP:3-phospho-D-glycerate 1-phosphotransferase, encoded by (F_serratus_M_contig796_19243_1) or (F_serratus_M_contig1408_2940_1) or (F_serratus_M_contig519_15200_1) or (F_serratus_M_contig99_21190_1) or (F_serratus_M_contig410_12691_1) or (F_serratus_M_contig251_8016_1) or (F_serratus_M_contig1389_2794_1) or (F_serratus_M_contig37_11748_1) or (F_serratus_M_contig796_19243_1 and F_serratus_M_contig1408_2940_1) or (F_serratus_M_contig1389_2794_1 and F_serratus_M_contig978_21074_1).
- D-glyceraldehyde 3-phosphate + phosphate + NAD+ ⇌ H+ + 3-phospho-D-glyceroyl phosphate + NADH in the cytosol. D-Glyceraldehyde-3-phosphate:NAD+ oxidoreductase(phosphorylating), encoded by (F_serratus_M_contig16_3979_1) or (F_serratus_M_contig38_11949_1 and F_serratus_M_contig38_11950_1) or (F_serratus_M_contig3443_11042_1) or (F_serratus_M_contig107_688_1) or (F_serratus_M_contig207_6356_1) or (F_serratus_M_contig472_14192_1) or (F_serratus_M_contig1217_1691_1 and F_serratus_M_contig5193_15217_1) or (F_serratus_M_contig3443_11042_1 and F_serratus_M_contig472_14192_1).
- D-glyceraldehyde 3-phosphate ⇌ glycerone phosphate in the cytosol. D-Glyceraldehyde-3-phosphate ketol-isomerase, encoded by (F_serratus_M_contig1217_1691_1 and F_serratus_M_contig5193_15217_1) or (F_serratus_M_contig3443_11042_1) or (F_serratus_M_contig79_19153_1) or (F_serratus_M_contig1389_2794_1).